Organism: Candidatus Nitrosocosmicus arcticus. Proteins placed by automatic annotation (unreviewed entries).

Other members. Genes: aglB (NARC_70053, A0A557SV43)

Pathway: protein glycosylation (protein modification) in Candidatus Nitrosocosmicus arcticus.
